Pathway: Vancomycin resistance - Paenibacillus hexagrammi
KEGG pathway phex01502
Organism: Paenibacillus hexagrammi (Prokaryotes > Bacteria > Bacilli > Paenibacillus)
Genes are placed on KEGG's reference pathway by orthology. The organism may not use every step.
Only part of this genome's gene assignments is listed here.
Class: Human Diseases > Drug resistance: antimicrobial

Interactions and regulation (reference wiring, genes placed by orthology)
  Key: -> activation, -| inhibition, => induced expression, =| repressed expression, --- binding, -+- dissociation, ..> indirect effect, -/- lost interaction, ... state change.
  Vancomycin is linked to L0M14_28280 [vanSB] (relation type not given)

Genes
  mraY (L0M14_08395): (GenBank) phospho-N-acetylmuramoyl-pentapeptide-transferase [K01000; EC 2.7.8.13]
  L0M14_24970: D-alanine--D-alanine ligase [K01921; EC 6.3.2.4]
  L0M14_08390: UDP-N-acetylmuramoyl-tripeptide--D-alanyl-D-alanine ligase [K01929; EC 6.3.2.10]
  L0M14_05765: M15 family metallopeptidase [K07260; EC 3.4.17.14]
  L0M14_28280: HAMP domain-containing histidine kinase [K18345; EC 2.7.13.3]
  L0M14_04030: VanW family protein [K18346]
